A KEGG organism pathway
Organism: Hydrogenophaga crocea (Prokaryotes > Bacteria > Betaproteobacteria > Hydrogenophaga)
The steps and any description are KEGG's general ones. This genome's genes are matched to them by orthology.

Reaction sequence 1 (genes listed for only part of it):
1) D-Erythrose 4-phosphate <=> 4-Phospho-D-erythronate. Reaction R01825. No gene is listed for this step.
2) 4-Phospho-D-erythronate <=> 2-Oxo-3-hydroxy-4-phosphobutanoate. Reaction R04210. No gene is listed for this step.
3) 2-Oxo-3-hydroxy-4-phosphobutanoate <=> O-Phospho-4-hydroxy-L-threonine. O-Phospho-4-hydroxy-L-threonine + 2-Oxoglutarate <=> 2-Oxo-3-hydroxy-4-phosphobutanoate + L-Glutamate (R05085, EC 2.6.1.52). Catalysed by phosphoserine aminotransferase: serC (G9Q37_03890).
4) O-Phospho-4-hydroxy-L-threonine => 2-Amino-3-oxo-4-phosphonooxybutyrate. O-Phospho-4-hydroxy-L-threonine + NAD+ <=> 2-Amino-3-oxo-4-phosphonooxybutyrate + NADH + H+ (R05681, EC 1.1.1.262). Catalysed by 4-hydroxythreonine-4-phosphate dehydrogenase: pdxA (G9Q37_20955).
5) 2-Amino-3-oxo-4-phosphonooxybutyrate => 3-Amino-2-oxopropyl phosphate. 2-Amino-3-oxo-4-phosphonooxybutyrate <=> 3-Amino-2-oxopropyl phosphate + CO2 (R07406, EC 1.1.1.262). Catalysed by 4-hydroxythreonine-4-phosphate dehydrogenase: pdxA.
6) 3-Amino-2-oxopropyl phosphate => Pyridoxine phosphate. 3-Amino-2-oxopropyl phosphate + 1-Deoxy-D-xylulose 5-phosphate <=> Pyridoxine phosphate + Orthophosphate + 2 H2O (R05838, EC 2.6.99.2). Catalysed by pyridoxine 5-phosphate synthase: G9Q37_02120.
7) Pyridoxine phosphate => Pyridoxal phosphate. Pyridoxine phosphate + Oxygen <=> Hydrogen peroxide + Pyridoxal phosphate (R00278, EC 1.4.3.5). Catalysed by pyridoxamine 5'-phosphate oxidase: pdxH (G9Q37_02395).

Further reactions:
- O-Phospho-4-hydroxy-L-threonine => 4-Hydroxy-L-threonine. O-Phospho-4-hydroxy-L-threonine + H2O <=> 4-Hydroxy-L-threonine + Orthophosphate (R05086, EC 4.2.3.1). Catalysed by threonine synthase: G9Q37_09345.
- Pyridoxine <=> Pyridoxal. Pyridoxine + Oxygen <=> Pyridoxal + Hydrogen peroxide (R01711, EC 1.4.3.5). Catalysed by pyridoxamine 5'-phosphate oxidase: pdxH.
- Pyridoxamine phosphate => Pyridoxal phosphate. Pyridoxamine phosphate + H2O + Oxygen <=> Pyridoxal phosphate + Ammonia + Hydrogen peroxide (R00277, EC 1.4.3.5). Catalysed by pyridoxamine 5'-phosphate oxidase: pdxH.
- Pyridoxamine <=> Pyridoxal. Pyridoxamine + H2O + Oxygen <=> Pyridoxal + Ammonia + Hydrogen peroxide (R01710, EC 1.4.3.5). Catalysed by pyridoxamine 5'-phosphate oxidase: pdxH.

This pathway is Vitamin B6 metabolism - Hydrogenophaga crocea.
KEGG pathway hcz00750
Class: Metabolism > Metabolism of cofactors and vitamins
